One subsystem of EMBL GEMs Clostridium hungatei DSM 14427, a genome-scale metabolic model of Clostridium hungatei DSM 14427: 7 reactions and 13 genes.
The model file names no subsystems; reactions are grouped by the subsystem or pathway that their identifiers have in BiGG, VMH, KEGG or MetaCyc, so a group may be only a fragment of its pathway.

1. Quinon:iron(III) oxidoreductase
   2 Fe3+ [extracellular space] + Ubiquinol [cytosol] => 2 Fe2+ [extracellular space] + 2 H+ [extracellular space] + Ubiquinone [cytosol]

2. NADH dehydrogenase
   3 H+ [cytosol] + NADH [cytosol] + Ubiquinone [cytosol] => NAD+ [cytosol] + 2 H+ [extracellular space] + Ubiquinol [cytosol]
   Genes: WP_080064503.1 or WP_080064579.1 or WP_080065966.1 or WP_080065969.1

3. Ferredoxin NADH linked hydrogenase
   3 H+ + NADH + Ferredoxin (reduced form 4:2) => 2 H2 + NAD+ + Ferredoxin (oxidized form 4:2)  (cytosol)
   Genes: (WP_080063752.1 and WP_080063753.1 and WP_080065969.1) or (WP_080064579.1 and WP_080064580.1 and WP_080065966.1)

4. Ferredoxin NADPH linked hydrogenase
   2 H2 + NADP+ + Ferredoxin (oxidized form 4:2) <=> 3 H+ + NADPH + Ferredoxin (reduced form 4:2)  (cytosol)
   Genes: WP_080063752.1 and WP_080063753.1 and WP_080065969.1

5. NAD:FAD oxidoreductase
   FADH2 + 2 NAD+ + Ferredoxin (reduced form 4:2) <=> FAD + 2 NADH + Ferredoxin (oxidized form 4:2)  (cytosol)
   Genes: (WP_080063564.1 and WP_080063593.1) or (WP_080063564.1 and WP_080064130.1)

6. Rubredoxin oxidoreductase
   NADH + 2 Rubredoxin oxidized => H+ + NAD+ + 2 Rubredoxin reduced  (cytosol)
   Genes: WP_080064476.1 and WP_080066461.1

7. Rubredoxin oxygen reductase
   4 H+ + O2 + 4 Rubredoxin reduced => 2 H2O + 4 Rubredoxin oxidized  (cytosol)
   Genes: WP_080066461.1 and WP_080066466.1

Genes: WP_080063752.1, WP_080063753.1, WP_080065969.1, WP_080064579.1, WP_080064580.1, WP_080065966.1, WP_080063564.1, WP_080063593.1, WP_080064130.1, WP_080064503.1, WP_080064476.1, WP_080066461.1, WP_080066466.1

Subsystem: Energy Metabolism